A6JTC1
Organism: Rattus norvegicus (translated from human by orthology)
Identifier: A6JTC1

Regulation collected from pathway and interaction resources:
- Signalling regulators without a cited paper, each activates A6JTC1: A0A8I6A2T9 [Wang]
- A0A0G2JSI8 regulates transcription of A6JTC1 [HTRIdb; PMID 20610535]